Pathway: Alanine, aspartate and glutamate metabolism - Jannaschia sp. CCS1
KEGG pathway jan00250
Organism: Jannaschia sp. CCS1 (Prokaryotes > Bacteria > Alphaproteobacteria > Jannaschia)
Genes are placed on KEGG's reference pathway by orthology. The organism may not use every step.
Class: Metabolism > Amino acid metabolism

GABA (gamma-Aminobutyrate) shunt (module M00027, partly present):
Step 1: L-Glutamate => 4-Aminobutanoate. Reaction R00261. No gene is listed for this step.
Step 2: 4-Aminobutanoate <=> Succinate semialdehyde. 4-Aminobutanoate + 2-Oxoglutarate <=> Succinate semialdehyde + L-Glutamate (R01648, EC 2.6.1.19). Catalysed by 4-aminobutyrate aminotransferase / (S)-3-amino-2-methylpropionate transaminase / 5-aminovalerate transaminase: Jann_3070. Alternatively: 4-Aminobutanoate + Pyruvate <=> Succinate semialdehyde + L-Alanine (R10178, EC 2.6.1.96). Catalysed by 4-aminobutyrate---pyruvate transaminase: Jann_1121.
Step 3: Succinate semialdehyde => Succinate. Succinate semialdehyde + NAD+ + H2O <=> Succinate + NADH + H+ (R00713, EC 1.2.1.16). Catalysed by succinate-semialdehyde dehydrogenase / glutarate-semialdehyde dehydrogenase: Jann_3072, Jann_3829. Alternatively: Succinate semialdehyde + NADP+ + H2O <=> Succinate + NADPH + H+ (R00714, EC 1.2.1.16, 1.2.1.79). Catalysed by succinate-semialdehyde dehydrogenase / glutarate-semialdehyde dehydrogenase: Jann_3072, Jann_3829.

Further reactions:
  L-Glutamate <=> Ammonia + 2-Oxoglutarate. L-Glutamate + NAD+ + H2O <=> 2-Oxoglutarate + Ammonia + NADH + H+ (R00243, EC 1.4.1.3). Catalysed by glutamate dehydrogenase (NAD(P)+): Jann_3440.
  L-Glutamate <=> Ammonia + 2-Oxoglutarate. L-Glutamate + NADP+ + H2O <=> 2-Oxoglutarate + Ammonia + NADPH + H+ (R00248, EC 1.4.1.13, 1.4.1.3). Catalysed by glutamate dehydrogenase (NAD(P)+): Jann_3440; glutamate synthase (NADPH) large chain: Jann_0251; glutamate synthase (NADPH) small chain: Jann_0248.
  L-Glutamine + 2-Oxoglutarate => L-Glutamate. 2 L-Glutamate + NADP+ <=> L-Glutamine + 2-Oxoglutarate + NADPH + H+ (R00114, EC 1.4.1.13). Catalysed by glutamate synthase (NADPH) large chain: Jann_0251; glutamate synthase (NADPH) small chain: Jann_0248.
  L-Glutamate => L-Glutamine. ATP + L-Glutamate + Ammonia <=> ADP + Orthophosphate + L-Glutamine (R00253, EC 6.3.1.2). Catalysed by glutamine synthetase: Jann_1125, Jann_1127, Jann_1446, Jann_1515, Jann_2918.
  L-Glutamine => Ammonia + L-Glutamate. L-Glutamine + H2O <=> L-Glutamate + Ammonia (R00256, EC 3.5.1.2, 6.3.5.5). Catalysed by carbamoyl-phosphate synthase large subunit: Jann_1063; carbamoyl-phosphate synthase small subunit: Jann_1246; phosphoribosylformylglycinamidine synthase subunit PurQ / glutaminase: Jann_2543.
  L-Glutamine => Carbamoyl phosphate. 2 ATP + L-Glutamine + HCO3- + H2O <=> 2 ADP + Orthophosphate + L-Glutamate + Carbamoyl phosphate (R00575, EC 6.3.5.5). Catalysed by carbamoyl-phosphate synthase large subunit: Jann_1063; carbamoyl-phosphate synthase small subunit: Jann_1246.
  L-Glutamine => D-Glucosamine 6-phosphate. L-Glutamine + D-Fructose 6-phosphate <=> L-Glutamate + D-Glucosamine 6-phosphate (R00768, EC 2.6.1.16). Catalysed by glutamine---fructose-6-phosphate transaminase (isomerizing): Jann_1360, Jann_3186.
  L-Glutamine => 5-Phosphoribosylamine. 5-Phosphoribosylamine + Diphosphate + L-Glutamate <=> L-Glutamine + 5-Phospho-alpha-D-ribose 1-diphosphate + H2O (R01072, EC 2.4.2.14). Catalysed by amidophosphoribosyltransferase: Jann_1707.
  (S)-1-Pyrroline-5-carboxylate <=> L-Glutamate. (S)-1-Pyrroline-5-carboxylate + NAD+ + 2 H2O <=> L-Glutamate + NADH + H+ (R00707, EC 1.2.1.88). Catalysed by RHH-type transcriptional regulator, proline utilization regulon repressor / proline dehydrogenase / delta 1-pyrroline-5-carboxylate dehydrogenase: Jann_3494.
  (S)-1-Pyrroline-5-carboxylate <=> L-Glutamate. (S)-1-Pyrroline-5-carboxylate + NADP+ + 2 H2O <=> L-Glutamate + NADPH + H+ (R00708, EC 1.2.1.88). Catalysed by RHH-type transcriptional regulator, proline utilization regulon repressor / proline dehydrogenase / delta 1-pyrroline-5-carboxylate dehydrogenase: Jann_3494.
  Pyruvate => L-Alanine. L-Alanine + NAD+ + H2O <=> Pyruvate + Ammonia + NADH + H+ (R00396, EC 1.4.1.1). Catalysed by alanine dehydrogenase: Jann_0458.
  L-Alanine => Pyruvate. L-Alanine + Glyoxylate <=> Pyruvate + Glycine (R00369, EC 2.6.1.44). Catalysed by alanine-glyoxylate transaminase / serine-glyoxylate transaminase / serine-pyruvate transaminase: Jann_1162, Jann_3472.
  L-Aspartate <=> Oxaloacetate. L-Aspartate + 2-Oxoglutarate <=> Oxaloacetate + L-Glutamate (R00355, EC 2.6.1.1). Catalysed by aspartate aminotransferase: Jann_2654; aspartate aminotransferase: Jann_0028.
  L-Aspartate => N6-(1,2-Dicarboxyethyl)-AMP. GTP + IMP + L-Aspartate <=> GDP + Orthophosphate + N6-(1,2-Dicarboxyethyl)-AMP (R01135, EC 6.3.4.4). Catalysed by adenylosuccinate synthase: Jann_3179.
  N6-(1,2-Dicarboxyethyl)-AMP => Fumarate. N6-(1,2-Dicarboxyethyl)-AMP <=> Fumarate + AMP (R01083, EC 4.3.2.2). Catalysed by adenylosuccinate lyase: Jann_2663.
  L-Aspartate => N-Carbamoyl-L-aspartate. Carbamoyl phosphate + L-Aspartate <=> Orthophosphate + N-Carbamoyl-L-aspartate (R01397, EC 2.1.3.2). Catalysed by aspartate carbamoyltransferase catalytic subunit: Jann_3902.
  L-Aspartate => N-(L-Arginino)succinate. ATP + L-Citrulline + L-Aspartate <=> AMP + Diphosphate + N-(L-Arginino)succinate (R01954, EC 6.3.4.5). Catalysed by argininosuccinate synthase: Jann_0067.
  N-(L-Arginino)succinate => Fumarate. N-(L-Arginino)succinate <=> Fumarate + L-Arginine (R01086, EC 4.3.2.1). Catalysed by argininosuccinate lyase: Jann_0497, Jann_2584.

Compounds on the reference map, across all species:
Ammonia; Pyruvate; L-Glutamate; 2-Oxoglutarate; Oxaloacetate; L-Alanine; Succinate; L-Aspartate; L-Glutamine; Fumarate; L-Asparagine; Citrate; Carbamoyl phosphate; Succinate semialdehyde; 4-Aminobutanoate; D-Glucosamine 6-phosphate; D-Aspartate; N-Carbamoyl-L-aspartate; 2-Oxoglutaramate; N-Acetyl-L-aspartate; 2-Oxosuccinamate; 5-Phosphoribosylamine; N-(L-Arginino)succinate; N6-(1,2-Dicarboxyethyl)-AMP; (S)-1-Pyrroline-5-carboxylate; N-Acetylaspartylglutamate; beta-Citryl-L-glutamate; N-Acetylaspartylglutamylglutamate

Related pathways:
  Glycolysis / Gluconeogenesis; Citrate cycle (TCA cycle); Arginine biosynthesis; Purine metabolism; Pyrimidine metabolism; Glycine, serine and threonine metabolism; Monobactam biosynthesis; Lysine biosynthesis; Arginine and proline metabolism; Histidine metabolism; beta-Alanine metabolism; Cyanoamino acid metabolism; D-Amino acid metabolism; Glutathione metabolism; Amino sugar and nucleotide sugar metabolism; Pyruvate metabolism; Glyoxylate and dicarboxylate metabolism; Butanoate metabolism; C5-Branched dibasic acid metabolism; Nicotinate and nicotinamide metabolism; Pantothenate and CoA biosynthesis; Porphyrin metabolism; Nitrogen metabolism
